# RNA biosynthesis > RNA polymerase II-dependent transcription > transcription co-activation > MEDIATOR complex > head module > component MED6

Organism: Marchantia polymorpha
Source: MapMan bin assignment (PLAZA 5.0)

Genes assigned to this bin (1):
- Mapoly0012s0176

Identifier: 15.3.4.4.1.1
Parent bin: RNA biosynthesis > RNA polymerase II-dependent transcription > transcription co-activation > MEDIATOR complex > head module
